Heme O biosynthesis in Alicyclobacillus acidocaldarius subsp. acidocaldarius DSM 446

Class: Porphyrin-containing compound metabolism. Proteins placed by automatic annotation (unreviewed entries).

Sub-pathway: heme O from protoheme
Step 1 of 1: heme o synthase (EC 2.5.1.141). Genes: ctaB (Aaci_0918, C8WUW9)
  heme b + (2E,6E)-farnesyl diphosphate + H2O = Fe(II)-heme o + diphosphate [RHEA:28070]
